Pathway: Terpenoid backbone biosynthesis - Thermocoleostomius sinensis
KEGG pathway tsin00900
Organism: Thermocoleostomius sinensis (Prokaryotes > Bacteria > Cyanobacteriota > Thermocoleostomius)
The steps and any description are KEGG's general ones. This genome's genes are matched to them by orthology.
Class: Metabolism > Metabolism of terpenoids and polyketides

[C5 isoprenoid biosynthesis, non-mevalonate pathway (module M00096, complete in this genome)]
Step 1: D-Glyceraldehyde 3-phosphate + Pyruvate <=> 1-Deoxy-D-xylulose 5-phosphate. Pyruvate + D-Glyceraldehyde 3-phosphate <=> 1-Deoxy-D-xylulose 5-phosphate + CO2 (R05636, EC 2.2.1.7). Catalysed by 1-deoxy-D-xylulose-5-phosphate synthase: dxs (OXH18_25030).
Step 2: 1-Deoxy-D-xylulose 5-phosphate => 2-C-Methyl-D-erythritol 4-phosphate. 2-C-Methyl-D-erythritol 4-phosphate + NADP+ <=> 1-Deoxy-D-xylulose 5-phosphate + NADPH + H+ (R05688, EC 1.1.1.267). Catalysed by 1-deoxy-D-xylulose-5-phosphate reductoisomerase: dxr (OXH18_17240).
Step 3: 2-C-Methyl-D-erythritol 4-phosphate => 4-(Cytidine 5'-diphospho)-2-C-methyl-D-erythritol. 2-C-Methyl-D-erythritol 4-phosphate + CTP <=> 4-(Cytidine 5'-diphospho)-2-C-methyl-D-erythritol + Diphosphate (R05633, EC 2.7.7.60). Catalysed by 2-C-methyl-D-erythritol 4-phosphate cytidylyltransferase: ispD (OXH18_01950).
Step 4: 4-(Cytidine 5'-diphospho)-2-C-methyl-D-erythritol => 2-Phospho-4-(cytidine 5'-diphospho)-2-C-methyl-D-erythritol. 4-(Cytidine 5'-diphospho)-2-C-methyl-D-erythritol + ATP <=> 2-Phospho-4-(cytidine 5'-diphospho)-2-C-methyl-D-erythritol + ADP (R05634, EC 2.7.1.148). Catalysed by 4-diphosphocytidyl-2-C-methyl-D-erythritol kinase: ispE (OXH18_20730).
Step 5: 2-Phospho-4-(cytidine 5'-diphospho)-2-C-methyl-D-erythritol => 2-C-Methyl-D-erythritol 2,4-cyclodiphosphate. 2-Phospho-4-(cytidine 5'-diphospho)-2-C-methyl-D-erythritol <=> 2-C-Methyl-D-erythritol 2,4-cyclodiphosphate + CMP (R05637, EC 4.6.1.12). Catalysed by 2-C-methyl-D-erythritol 2,4-cyclodiphosphate synthase: ispF (OXH18_22905).
Step 6: 2-C-Methyl-D-erythritol 2,4-cyclodiphosphate => 1-Hydroxy-2-methyl-2-butenyl 4-diphosphate. 2-C-Methyl-D-erythritol 2,4-cyclodiphosphate + 2 Reduced ferredoxin <=> 1-Hydroxy-2-methyl-2-butenyl 4-diphosphate + H2O + 2 Oxidized ferredoxin (R08689, EC 1.17.7.1). Catalysed by (E)-4-hydroxy-3-methylbut-2-enyl-diphosphate synthase: ispG (OXH18_04325). Alternatively: 1-Hydroxy-2-methyl-2-butenyl 4-diphosphate + H2O + Oxidized flavodoxin <=> 2-C-Methyl-D-erythritol 2,4-cyclodiphosphate + Reduced flavodoxin (R10859, EC 1.17.7.3). Catalysed by (E)-4-hydroxy-3-methylbut-2-enyl-diphosphate synthase: ispG.
Step 7: 1-Hydroxy-2-methyl-2-butenyl 4-diphosphate => Isopentenyl diphosphate. 1-Hydroxy-2-methyl-2-butenyl 4-diphosphate + 2 Reduced ferredoxin + 2 H+ <=> Isopentenyl diphosphate + 2 Oxidized ferredoxin + H2O (R05884, EC 1.17.7.4). Catalysed by 4-hydroxy-3-methylbut-2-en-1-yl diphosphate reductase: OXH18_02690.
Step 8: Isopentenyl diphosphate <=> Dimethylallyl diphosphate (R01123, EC 5.3.3.2). Catalysed by isopentenyl-diphosphate Delta-isomerase: fni (OXH18_07785).

[C10-C20 isoprenoid biosynthesis, bacteria (module M00364, complete in this genome)]
Step 1: Dimethylallyl diphosphate + Isopentenyl diphosphate => Geranyl diphosphate. Dimethylallyl diphosphate + Isopentenyl diphosphate <=> Diphosphate + Geranyl diphosphate (R01658, EC 2.5.1.1). Catalysed by geranylgeranyl diphosphate synthase, type II: OXH18_07165.
Step 2: Geranyl diphosphate + Isopentenyl diphosphate => trans,trans-Farnesyl diphosphate. Geranyl diphosphate + Isopentenyl diphosphate <=> Diphosphate + trans,trans-Farnesyl diphosphate (R02003, EC 2.5.1.10). Catalysed by geranylgeranyl diphosphate synthase, type II: OXH18_07165.
Step 3: trans,trans-Farnesyl diphosphate + Isopentenyl diphosphate => Geranylgeranyl diphosphate. trans,trans-Farnesyl diphosphate + Isopentenyl diphosphate <=> Diphosphate + Geranylgeranyl diphosphate (R02061, EC 2.5.1.29). Catalysed by geranylgeranyl diphosphate synthase, type II: OXH18_07165.

[Further reactions]
* Acetyl-CoA <=> Acetoacetyl-CoA. 2 Acetyl-CoA <=> CoA + Acetoacetyl-CoA (R00238, EC 2.3.1.9). Catalysed by acetyl-CoA C-acetyltransferase: OXH18_08795.
* trans-Anhydromevalonate 5-phosphate => Isopentenyl phosphate. trans-Anhydromevalonate 5-phosphate <=> Isopentenyl phosphate + CO2 (R12895, EC 4.1.1.126). Catalysed by flavin prenyltransferase: OXH18_10180.
* 1-Hydroxy-2-methyl-2-butenyl 4-diphosphate => Dimethylallyl diphosphate. Dimethylallyl diphosphate + 2 Oxidized ferredoxin + H2O <=> 1-Hydroxy-2-methyl-2-butenyl 4-diphosphate + 2 Reduced ferredoxin + 2 H+ (R08210, EC 1.17.7.4). Catalysed by 4-hydroxy-3-methylbut-2-en-1-yl diphosphate reductase: OXH18_02690.
* Geranyl diphosphate => all-trans-Nonaprenyl diphosphate. Geranyl diphosphate + 7 Isopentenyl diphosphate <=> all-trans-Nonaprenyl diphosphate + 7 Diphosphate (R09250, EC 2.5.1.84). Catalysed by all-trans-nonaprenyl-diphosphate synthase: sds (OXH18_16240).
* trans,trans-Farnesyl diphosphate => di-trans,poly-cis-Undecaprenyl diphosphate. trans,trans-Farnesyl diphosphate + 8 Isopentenyl diphosphate <=> di-trans,poly-cis-Undecaprenyl diphosphate + 8 Diphosphate (R06447, EC 2.5.1.31). Catalysed by undecaprenyl diphosphate synthase: OXH18_01680.
* Geranylgeranyl diphosphate => Phytyl diphosphate. Geranylgeranyl diphosphate + 3 H+ + 3 NADPH <=> Phytyl diphosphate + 3 NADP+ (R02063, EC 1.3.1.83). Catalysed by geranylgeranyl diphosphate/geranylgeranyl-bacteriochlorophyllide a reductase: chlP (OXH18_08110).
* Geranylgeranyl diphosphate => all-trans-Nonaprenyl diphosphate. Geranylgeranyl diphosphate + 5 Isopentenyl diphosphate <=> all-trans-Nonaprenyl diphosphate + 5 Diphosphate (R09251, EC 2.5.1.85). Catalysed by all-trans-nonaprenyl-diphosphate synthase: sds.

[Modules complete in this genome]
* C10-C20 isoprenoid biosynthesis, bacteria (M00364)
* C5 isoprenoid biosynthesis, non-mevalonate pathway (M00096)
